MicroRNAs in cancer - Pipistrellus kuhlii (Kuhl's pipistrelle)
KEGG pathway pkl05206
Organism: Pipistrellus kuhlii (Kuhl's pipistrelle) (Eukaryotes > Animals > Mammals > Chiroptera)
Genes are placed on KEGG's reference pathway by orthology. The organism may not use every step.
Class: Human Diseases > Cancer: overview

Genes:
* WNT3A (118726174): protein Wnt-3a [K00312]
* WNT3 (118726655): proto-oncogene Wnt-3 [K00312]
* HMOX1 (118730696): heme oxygenase 1 isoform X1 [K00510; EC 1.14.14.18]
* DNMT1 (118731143): DNA (cytosine-5)-methyltransferase 1 isoform X1 [K00558; EC 2.1.1.37]
* PIK3CB (118715291): phosphatidylinositol 4,5-bisphosphate 3-kinase catalytic subunit beta isoform isoform X1 [K00922; EC 2.7.1.153]
* PIK3CA (118722506): phosphatidylinositol 4,5-bisphosphate 3-kinase catalytic subunit alpha isoform isoform X1 [K00922; EC 2.7.1.153]
* PIK3CD (118731984): phosphatidylinositol 4,5-bisphosphate 3-kinase catalytic subunit delta isoform isoform X1 [K00922; EC 2.7.1.153]
* PTEN (118719258): phosphatidylinositol 3,4,5-trisphosphate 3-phosphatase and dual-specificity protein phosphatase PTEN isoform X1 [K01110; EC 3.1.3.16, 3.1.3.48, 3.1.3.67]
* PLCG1 (118708113): 1-phosphatidylinositol 4,5-bisphosphate phosphodiesterase gamma-1 isoform X1 [K01116; EC 3.1.4.11]
* PLAU (118719125): urokinase-type plasminogen activator isoform X1 [K01348; EC 3.4.21.73]
* MMP9 (118707740): matrix metalloproteinase-9 [K01403; EC 3.4.24.35]
* GLS (118709835): glutaminase kidney isoform, mitochondrial isoform X1 [K01425; EC 3.5.1.2]
* GLS2 (118728871): glutaminase liver isoform, mitochondrial isoform X1 [K01425; EC 3.5.1.2]
* APC (118703090): adenomatous polyposis coli protein isoform X1 [K02085]
* APC2 (118711738): adenomatous polyposis coli protein 2 isoform X1 [K02085]
* CDK6 (118714298): cyclin-dependent kinase 6 [K02091; EC 2.7.11.22]
* BCL2 (118707440): apoptosis regulator Bcl-2 isoform X1 [K02161]
* CASP3 (118729116): caspase-3 isoform X1 [K02187; EC 3.4.22.56]
* FZD3 (118711082): frizzled-3 isoform X1 [K02329]
* MCL1 (118727472): myeloid leukemia cell differntiation protein MCL-1 [K02539]
* NFKB1 (118703354): nuclear factor NF-kappa-B p105 subunit isoform X1 [K02580]
* NOTCH1 (118706997): Notch 1 [K02599]
* PIK3R1 (118703803): phosphatidylinositol 3-kinase regulatory subunit alpha isoform X1 [K02649]
* 118722550: phosphatidylinositol 3-kinase regulatory subunit gamma [K02649]
* PIK3R2 (118725879): phosphatidylinositol 3-kinase regulatory subunit beta isoform X1 [K02649]
* PRKCA (118726595): protein kinase C alpha type isoform X1 [K02677; EC 2.7.11.13]
* HRAS (118717957): GTPase HRas [K02833]
* SOS1 (118717255): son of sevenless homolog 1 isoform X1 [K03099]
* SOS2 (118718513): son of sevenless homolog 2 isoform X1 [K03099]
* PDGFA (118715966): platelet-derived growth factor subunit A isoform X1 [K04359]
* EGFR (118727800): epidermal growth factor receptor [K04361; EC 2.7.10.1]
* PDGFRA (118706667): platelet-derived growth factor receptor alpha isoform X1 [K04363; EC 2.7.10.1]
* GRB2 (118704441): growth factor receptor-bound protein 2 isoform X1 [K04364]
* RAF1 (118715231): RAF proto-oncogene serine/threonine-protein kinase isoform X1 [K04366; EC 2.7.11.1]
* 118731837: LOW QUALITY PROTEIN: RAF proto-oncogene serine/threonine-protein kinase-like [K04366; EC 2.7.11.1]
* MAP2K1 (118719104): dual specificity mitogen-activated protein kinase kinase 1 isoform X1 [K04368; EC 2.7.12.2]
* MAP2K2 (118731359): dual specificity mitogen-activated protein kinase kinase 2 isoform X1 [K04369; EC 2.7.12.2]
* MAPK3 (118704886): mitogen-activated protein kinase 3 [K04371; EC 2.7.11.24]
* MAPK1 (118725266): mitogen-activated protein kinase 1 isoform X1 [K04371; EC 2.7.11.24]
* MYC (118718671): myc proto-oncogene protein [K04377]
* STMN1 (118723195): stathmin [K04381]
* CRK (118702581): adapter molecule crk isoform X1 [K04438]
* CRKL (118725386): crk-like protein isoform X1 [K04438]
* RPS6KA5 (118713345): ribosomal protein S6 kinase alpha-5 isoform X1 [K04445; EC 2.7.11.1]
* TP53 (118726809): cellular tumor antigen p53 [K04451]
* MAPK7 (118726794): mitogen-activated protein kinase 7 isoform X1 [K04464; EC 2.7.11.24]
* CREBBP (118703341): CREB-binding protein isoform X1 [K04498; EC 2.3.1.48]
* EP300 (118728280): histone acetyltransferase p300 isoform X1 [K04498; EC 2.3.1.48]
* CCND1 (118712764): G1/S-specific cyclin-D1 isoform X1 [K04503]
* 118703292: transforming protein RhoA-like [K04513]
* 118715172: transforming protein RhoA-like isoform X1 [K04513]
* RHOA (118715673): transforming protein RhoA [K04513]
* ROCK1 (118707729): rho-associated protein kinase 1 isoform X1 [K04514; EC 2.7.11.39]
* BMPR2 (118709938): bone morphogenetic protein receptor type-2 isoform X1 [K04671; EC 2.7.11.30]
* STAT3 (118726602): signal transducer and activator of transcription 3 isoform X1 [K04692]
* SOCS1 (118703838): suppressor of cytokine signaling 1 [K04694]
* PIM1 (118705184): serine\/threonine-protein kinase pim-1 [K04702; EC 2.7.11.1]
* ATM (118712974): serine-protein kinase ATM isoform X1 [K04728; EC 2.7.11.1]
* ERBB2 (118702172): receptor tyrosine-protein kinase erbB-2 isoform X1 [K05083; EC 2.7.10.1]
* ERBB3 (118728255): receptor tyrosine-protein kinase erbB-3 isoform X1 [K05084; EC 2.7.10.1]
* PDGFRB (118711223): platelet-derived growth factor receptor beta [K05089; EC 2.7.10.1]
* FGFR3 (118707163): fibroblast growth factor receptor 3 isoform X1 [K05094; EC 2.7.10.1]
* MET (118711705): hepatocyte growth factor receptor isoform X1 [K05099; EC 2.7.10.1]
* VEGFA (118706007): vascular endothelial growth factor A [K05448]
* EFNA5 (118703915): ephrin-A [K05462]
* EFNA2 (118711789): ephrin-A [K05462]
* EFNA3 (118721450): ephrin-A [K05462]
* EFNA4 (118721451): ephrin-A [K05462]
* EFNA1 (118721639): ephrin-A [K05462]
* ABCB1 (118714339): ATP-dependent translocase ABCB1 isoform X1 [K05658; EC 7.6.2.2]
* ABCC1 (118703929): multidrug resistance-associated protein 1 isoform X1 [K05665; EC 7.6.2.3]
* PAK4 (118702354): serine/threonine-protein kinase PAK 4 isoform X1 [K05734; EC 2.7.11.1]
* RDX (118713595): radixin isoform X1 [K05762]
* PLCG2 (118720533): 1-phosphatidylinositol 4,5-bisphosphate phosphodiesterase gamma-2 isoform X1 [K05859; EC 3.1.4.11]
* CDC25B (118707493): LOW QUALITY PROTEIN: M-phase inducer phosphatase 2 [K05866; EC 3.1.3.48]
* CDC25C (118711716): M-phase inducer phosphatase 3 isoform X1 [K05867; EC 3.1.3.48]
* HDAC2 (118705602): histone deacetylase 2 isoform X1 [K06067; EC 3.5.1.98]
* HDAC1 (118723755): histone deacetylase 1 isoform X1 [K06067; EC 3.5.1.98]
* TNXB (118705350): tenascin [K06252]
* TNC (118716090): tenascin [K06252]
* TNN (118721381): tenascin [K06252]
* TNR (118721545): tenascin [K06252]
* CD44 (118713637): CD44 antigen isoform X1 [K06256]
* SHC1 (118721351): SHC-transforming protein 1 isoform X1 [K06279]
* ITGA5 (118729395): integrin alpha-5 isoform X1 [K06484]
* ITGB3 (118726386): integrin beta-3 isoform X1 [K06493]
* ABL1 (118706629): tyrosine-protein kinase ABL1 isoform X1 [K06619; EC 2.7.10.2]
* E2F3 (118724618): transcription factor E2F3 isoform X1 [K06620]
* CDKN1B (118729119): cyclin-dependent kinase inhibitor 1B isoform X1 [K06624]
* CDKN1A (118705573): cyclin-dependent kinase inhibitor 1 [K06625]
* CCNE1 (118716047): G1/S-specific cyclin-E1 [K06626]
* CCNE2 (118718119): G1/S-specific cyclin-E2 isoform X1 [K06626]
* MDM2 (118729242): E3 ubiquitin-protein ligase Mdm2 isoform X1 [K06643; EC 2.3.2.27]
* CDC25A (118715710): M-phase inducer phosphatase 1 isoform X1 [K06645; EC 3.1.3.48]
* IRS2 (118730740): insulin receptor substrate 2 isoform X1 [K07187]
* MTOR (118732041): serine/threonine-protein kinase mTOR isoform X1 [K07203; EC 2.7.11.1]
* RPTOR (118704472): regulatory associated protein of mTOR [K07204]
* IKBKB (118728482): inhibitor of nuclear factor kappa-B kinase subunit beta isoform X1 [K07209; EC 2.7.11.10]
* 118717247: cytochrome P450 1B1 [K07410; EC 1.14.14.1]
* 118708044: 1,25-dihydroxyvitamin D(3) 24-hydroxylase, mitochondrial isoform X1 [K07436; EC 1.14.15.16]
* VIM (118730837): vimentin [K07606]
* KRAS (118730853): GTPase KRas isoform X1 [K07827]
* NRAS (118727253): GTPase NRas [K07828]
* MMP16 (118718489): matrix metalloproteinase-16 [K07996; EC 3.4.24.-]
* EZR (118705164): ezrin [K08007]
* DDIT4 (118718879): DNA-damage-inducible transcript 4 [K08270]
* ST14 (118725657): suppressor of tumorigenicity 14 protein isoform X1 [K08670; EC 3.4.21.109]
* HMGA2 (118728371): high mobility group protein HMGI-C isoform X1 [K09283]
* HOXD10 (118709325): homeobox protein Hox-D10 [K09295]
* ZEB1 (118727701): zinc finger E-box-binding homeobox 1 isoform X1 [K09299]
* E2F2 (118722322): transcription factor E2F2 isoform X1 [K09389]
* RASSF1 (118715644): Ras association domain-containing protein 1 [K09850]
* MDM4 (118721380): protein Mdm4 isoform X1 [K10127]
* SERPINB5 (118707791): serpin B5 isoform X1 [K10139]
* TP63 (118722784): tumor protein 63 isoform X1 [K10149]
* CCND2 (118728810): G1/S-specific cyclin-D2 [K10151]
* UBE2I (118703784): SUMO-conjugating enzyme UBC9 isoform X1 [K10577]
* 118708238: SUMO-conjugating enzyme UBC9-like [K10577]
* 118709170: SUMO-conjugating enzyme UBC9-like [K10577]
* 118713624: SUMO-conjugating enzyme UBC9-like [K10577]
* 118719852: SUMO-conjugating enzyme UBC9-like [K10577]
* 118719895: SUMO-conjugating enzyme UBC9-like [K10577]
* 118719908: SUMO-conjugating enzyme UBC9-like [K10577]
* 118719944: SUMO-conjugating enzyme UBC9-like [K10577]
* BRCA1 (118726420): breast cancer type 1 susceptibility protein [K10605; EC 2.3.2.27]
* HDAC4 (118709949): histone deacetylase 4 isoform X1 [K11406; EC 3.5.1.98]
* HDAC5 (118726333): histone deacetylase 5 isoform X1 [K11406; EC 3.5.1.98]
* SIRT1 (118719190): NAD-dependent protein deacetylase sirtuin-1 isoform X1 [K11411; EC 2.3.1.286]
* EZH2 (118714189): histone-lysine N-methyltransferase EZH2 isoform X1 [K11430; EC 2.1.1.356]
* BMI1 (118731315): polycomb complex protein BMI-1 isoform X1 [K11459]
* DICER1 (118712231): endoribonuclease Dicer [K11592; EC 3.1.26.-]
* PTGS2 (118721470): prostaglandin G/H synthase 2 [K11987; EC 1.14.99.1]
* TRIM71 (118714988): E3 ubiquitin-protein ligase TRIM71 [K12035; EC 2.3.2.27]
* MARCKS (118705415): myristoylated alanine-rich C-kinase substrate [K12561]
* HNRNPK (118716444): heterogeneous nuclear ribonucleoprotein K [K12886]
* TGFB2 (118727653): transforming growth factor beta-2 proprotein isoform X1 [K13376]
* SLC7A1 (118728275): solute carrier family 7 (cationic amino acid transporter), member 1 [K13863]
* BAK1 (118705679): bcl-2 homologous antagonist/killer [K14021]
* SLC45A3 (118721487): solute carrier family 45 member 3 [K15379]
* IRS1 (118709201): insulin receptor substrate 1 [K16172]
* BCL2L11 (118717677): bcl-2-like protein 11 isoform X1 [K16341]
* THBS1 (118723784): thrombospondin-1 isoform X1 [K16857]
* PDCD4 (118719467): programmed cell death protein 4 [K16865]
* TIMP3 (118729872): metalloproteinase inhibitor 3 [K16866]
* SPRY2 (118729341): protein sprouty homolog 2 [K17383]
* PDGFB (118730335): platelet-derived growth factor subunit B isoform X1 [K17386]
* KIF23 (118718672): kinesin-like protein KIF23 isoform X1 [K17387]
* CDCA5 (118714948): sororin [K17390]
* IGF2BP1 (118726531): insulin-like growth factor 2 mRNA-binding protein 1 [K17391]
* DNMT3A (118717235): DNA (cytosine-5)-methyltransferase 3A isoform X1 [K17398; EC 2.1.1.37]
* ZFPM2 (118718193): zinc finger protein ZFPM2 isoform X1 [K17442]
* SHC4 (118721624): SHC-transforming protein 4 [K17449]
* E2F1 (118707945): transcription factor E2F1 [K17454]
* BMF (118723710): Bcl-2-modifying factor [K17460]
* RECK (118716323): reversion-inducing-cysteine-rich protein with kazal motifs [K17461]
* PRKCE (118717316): protein kinase C epsilon type isoform X1 [K18050; EC 2.7.11.13]
* PRKCB (118731558): protein kinase C beta type isoform X1 [K19662; EC 2.7.11.13]
* PRKCG (118719731): protein kinase C gamma type [K19663; EC 2.7.11.13]
* NOTCH2 (118727126): Notch 2 [K20994]
* NOTCH3 (118706541): Notch 3 [K20995]
* 118705118: Notch 4 [K20996]
* FSCN1 (118710777): fascin [K23551]
* ZEB2 (118710006): zinc finger E-box-binding homeobox 2 isoform X1 [K23560]
* SOX4 (118723197): transcription factor SOX-4 [K23581]
* FOXP1 (118715007): forkhead box protein P1 isoform X1 [K23582]
